9646 (GEMsforTrophicLevels): Folate metabolism
Organism: Ailuropoda melanoleuca
65 reactions and 21 genes.

1. HMR_3925, EC 1.5.1.34
   dihydrobiopterin + H+ + NADH ⇌ NAD+ + tetrahydrobiopterin  (cytosol)
   Genes: QDPR
   Evidence: PMID 7317032

2. HMR_4654, EC 1.5.1.3
   folate + NADH ⇌ dihydrofolate + NAD+  (cytosol)
   Genes: DHFR
   Evidence: PMID 15153070, 1631094, 6882460

3. HMR_4332, EC 1.5.1.3
   dihydrofolate + H+ + NADH ⇌ NAD+ + THF  (cytosol)
   Genes: DHFR
   Evidence: PMID 15153070, 1631094, 6882460

4. HMR_3972
   formaldehyde + THF → 5,10-methylene-THF + H2O  (cytosol)

5. HMR_4442, EC 1.5.1.5
   5,10-methenyl-THF + NADPH ⇌ 5,10-methylene-THF + NADP+  (cytosol)
   Genes: MTHFD1
   Evidence: PMID 12937168, 14597174, 15033905, 16171773, 23838, 3053686, 8218174

6. HMR_4446, EC 1.5.1.20
   5,10-methylene-THF + 2 H+ + NADPH → 5-methyl-THF + NADP+  (cytosol)
   Genes: MTHFR
   Evidence: PMID 7920641

7. HMR_4448, EC 1.5.1.20
   5,10-methylene-THF + 2 H+ + NADH → 5-methyl-THF + NAD+  (cytosol)
   Genes: MTHFR
   Evidence: PMID 1119805, 2383427

8. HMR_8144, EC 1.5.1.5
   5,10-methenyl-THF + NADH ⇌ 5,10-methylene-THF + NAD+  (cytosol)
   Genes: MTHFD1

9. HMR_4333, EC 1.5.1.3
   dihydrofolate + H+ + NADPH ⇌ NADP+ + THF  (cytosol)
   Genes: DHFR
   Evidence: PMID 15153070, 16171773, 1631094, 6882460, 962851

10. HMR_4338, EC 3.5.4.9, 6.3.4.3
   ATP + formate + THF → 10-formyl-THF + ADP + Pi  (cytosol)
   Genes: MTHFD1
   Evidence: PMID 12024029, 16171773, 3053686

11. HMR_4336, EC 1.5.1.6
   10-formyl-THF + H2O + NADP+ → CO2 + H+ + NADPH + THF  (cytosol)
   Genes: ALDH1L1 or ALDH1L2
   Evidence: PMID 10204077, 12065246, 2733692, 3196754

12. HMR_8108, EC 6.3.2.17
   4 ATP + 4 glutamate + THF → 4 ADP + 4 H+ + pentaglutamyl-folate(THF) + 4 Pi  (cytosol)
   Genes: FPGS

13. HMR_8109, EC 6.3.2.17
   ATP + glutamate + pentaglutamyl-folate(THF) → ADP + H+ + hexaglutamyl-folate(THF) + Pi  (cytosol)
   Genes: FPGS

14. HMR_8110, EC 6.3.2.17
   ATP + glutamate + hexaglutamyl-folate(THF) → ADP + H+ + heptaglutamyl-folate(THF) + Pi  (cytosol)
   Genes: FPGS

15. HMR_4503, EC 3.5.4.9
   10-formyl-THF + H+ ⇌ 5,10-methenyl-THF + H2O  (cytosol)
   Genes: MTHFD1
   Evidence: PMID 12937168, 16171773, 3053686

16. HMR_3929, EC 4.3.1.4
   5,10-methenyl-THF + NH3 ⇌ 5-formiminotetrahydrofolate + H+  (cytosol)
   Genes: FTCD
   Evidence: PMID 10673422, 10773664, 14697341, 15272307, 7050870

17. HMR_7908, EC 6.3.2.17
   10-formyl-THF + 4 ATP + 4 glutamate → 10-formyl-THF-glu(5) + 4 ADP + 4 H+ + 4 Pi  (cytosol)
   Genes: FPGS

18. HMR_7910, EC 6.3.2.17
   10-formyl-THF-glu(5) + ATP + glutamate → 10-formyl-THF-glu(6) + ADP + H+ + Pi  (cytosol)
   Genes: FPGS

19. HMR_7912, EC 6.3.2.17
   10-formyl-THF-glu(6) + ATP + glutamate → 10-formyl-THF-glu(7) + ADP + H+ + Pi  (cytosol)
   Genes: FPGS

20. HMR_4655, EC 1.5.1.3
   folate + NADPH ⇌ dihydrofolate + NADP+  (cytosol)
   Genes: DHFR
   Evidence: PMID 15153070, 16171773, 1631094, 4396284, 6882460, 962851

21. HMR_8105, EC 6.3.2.17
   4 ATP + dihydrofolate + 4 glutamate → 4 ADP + 4 H+ + pentaglutamyl-folate(DHF) + 4 Pi  (cytosol)
   Genes: FPGS

22. HMR_8106, EC 6.3.2.17
   ATP + glutamate + pentaglutamyl-folate(DHF) → ADP + H+ + hexaglutamyl-folate(DHF) + Pi  (cytosol)
   Genes: FPGS

23. HMR_8107, EC 6.3.2.17
   ATP + glutamate + hexaglutamyl-folate(DHF) → ADP + H+ + heptaglutamyl-folate(DHF) + Pi  (cytosol)
   Genes: FPGS

24. HMR_4656, EC 1.5.1.3
   folate + NADPH → dihydrofolate + NADP+  (mitochondria)
   Genes: DHFR
   Evidence: PMID 15153070, 16171773, 1631094, 4396284, 6882460, 962851

25. HMR_4335, EC 1.5.1.3
   dihydrofolate + H+ + NADPH ⇌ NADP+ + THF  (mitochondria)
   Genes: DHFR
   Evidence: PMID 15153070, 16171773, 1631094, 6882460, 962851

26. HMR_3923, EC 1.8.1.4, 2.1.2.10
   glycine + NAD+ + THF → 5,10-methylene-THF + CO2 + H+ + NADH + NH3  (mitochondria)
   Genes: AMT and DLD and GLDC and LOC100480804
   Evidence: PMID 7916605

27. HMR_4440, EC 1.5.1.15
   5,10-methenyl-THF + NADH ⇌ 5,10-methylene-THF + NAD+  (mitochondria)
   Genes: MTHFD2L or ENSAMEG00000027622 or ENSAMEG00000029636
   Evidence: PMID 12024029, 1392622, 16171773, 3258307, 8218174

28. HMR_4444, EC 1.5.1.5
   5,10-methenyl-THF + NADPH ⇌ 5,10-methylene-THF + NADP+  (mitochondria)
   Genes: MTHFD1L or MTHFD1 or ENSAMEG00000027622 or ENSAMEG00000029636
   Evidence: PMID 12937168, 14597174, 15033905, 16171773, 23838, 3053686, 8218174

29. HMR_4340, EC 3.5.4.9, 6.3.4.3
   ATP + formate + THF → 10-formyl-THF + ADP + Pi  (mitochondria)
   Genes: MTHFD1L or MTHFD2L or ENSAMEG00000027622 or ENSAMEG00000029636
   Evidence: PMID 12024029, 16171773, 3053686

30. HMR_4505, EC 3.5.4.9
   10-formyl-THF + H+ ⇌ 5,10-methenyl-THF + H2O  (mitochondria)
   Genes: MTHFD1L or MTHFD2L or ENSAMEG00000027622 or ENSAMEG00000029636
   Evidence: PMID 12937168, 16171773, 3053686

31. HMR_4665, EC 2.1.2.10
   5,10-methenyl-THF + H2O → 5-formyl-THF + H+  (mitochondria)
   Genes: AMT and DLD and GLDC and LOC100480804
   Evidence: PMID 7916605

32. HMR_4666, EC 6.3.3.2
   5-formyl-THF + ATP → 5,10-methenyl-THF + ADP + Pi  (mitochondria)
   Genes: ENSAMEG00000004370
   Evidence: PMID 12207015, 12764149, 8522195

33. HMR_7909, EC 6.3.2.17
   10-formyl-THF + 4 ATP + 4 glutamate → 10-formyl-THF-glu(5) + 4 ADP + 4 H+ + 4 Pi  (mitochondria)
   Genes: FPGS

34. HMR_7911, EC 6.3.2.17
   10-formyl-THF-glu(5) + ATP + glutamate → 10-formyl-THF-glu(6) + ADP + H+ + Pi  (mitochondria)
   Genes: FPGS

35. HMR_7913, EC 6.3.2.17
   10-formyl-THF-glu(6) + ATP + glutamate → 10-formyl-THF-glu(7) + ADP + H+ + Pi  (mitochondria)
   Genes: FPGS

36. HMR_8115, EC 6.3.2.17
   4 ATP + 4 glutamate + THF → 4 ADP + 4 H+ + pentaglutamyl-folate(THF) + 4 Pi  (mitochondria)
   Genes: FPGS

37. HMR_8116, EC 6.3.2.17
   ATP + glutamate + pentaglutamyl-folate(THF) → ADP + H+ + hexaglutamyl-folate(THF) + Pi  (mitochondria)
   Genes: FPGS

38. HMR_8117, EC 6.3.2.17
   ATP + glutamate + hexaglutamyl-folate(THF) → ADP + H+ + heptaglutamyl-folate(THF) + Pi  (mitochondria)
   Genes: FPGS

39. HMR_8112, EC 6.3.2.17
   4 ATP + dihydrofolate + 4 glutamate → 4 ADP + 4 H+ + pentaglutamyl-folate(DHF) + 4 Pi  (mitochondria)
   Genes: FPGS

40. HMR_8113, EC 6.3.2.17
   ATP + glutamate + pentaglutamyl-folate(DHF) → ADP + H+ + hexaglutamyl-folate(DHF) + Pi  (mitochondria)
   Genes: FPGS

41. HMR_8114, EC 6.3.2.17
   ATP + glutamate + hexaglutamyl-folate(DHF) → ADP + H+ + heptaglutamyl-folate(DHF) + Pi  (mitochondria)
   Genes: FPGS

42. 5-Formyltetrahydrofolate:L-Glutamate N-Formiminotransferase, EC 2.1.2.5
   5-formyl-THF + glutamate → H+ + THF + N-formyl-L-glutamate  (cytosol)
   Genes: FTCD

43. HMR_7145, EC 4.1.99.18
   GTP + H2O → cPMP + PPi  (cytosol)
   Genes: MOCS1

44. HMR_7146
   cPMP + 7 H+ + 8 NADPH + 2 PAPS → 8 H2O + molybdopterin + 8 NADP+ + 2 PAP  (cytosol)
   Genes: LOC100475482

45. HMR_7147, EC 2.7.7.75
   ATP + H+ + molybdopterin → adenylated molybdopterin + PPi  (cytosol)
   Genes: GPHN

46. HMR_7922, EC 3.4.19.9
   10-formyl-THF-glu(7) + H2O → 10-formyl-THF-glu(6) + glutamate  (extracellular)
   Genes: GGH

47. HMR_7921, EC 3.4.19.9
   10-formyl-THF-glu(6) + H2O → 10-formyl-THF-glu(5) + glutamate  (extracellular)
   Genes: GGH

48. HMR_7920, EC 3.4.19.9
   10-formyl-THF-glu(5) + 4 H2O → 10-formyl-THF + 4 glutamate  (extracellular)
   Genes: GGH

49. HMR_7925, EC 3.4.19.9
   10-formyl-THF-glu(7) + H2O → 10-formyl-THF-glu(6) + glutamate  (lysosome)
   Genes: GGH

50. HMR_7919, EC 3.4.19.9
   10-formyl-THF-glu(6) + H2O → 10-formyl-THF-glu(5) + glutamate  (lysosome)
   Genes: GGH

51. HMR_7916, EC 3.4.19.9
   10-formyl-THF-glu(5) + 4 H2O → 10-formyl-THF + 4 glutamate  (lysosome)
   Genes: GGH

52. HMR_8139, EC 3.4.19.9
   H2O + heptaglutamyl-folate(DHF) → glutamate + hexaglutamyl-folate(DHF)  (extracellular)
   Genes: GGH

53. HMR_8135, EC 3.4.19.9
   H2O + hexaglutamyl-folate(DHF) → glutamate + pentaglutamyl-folate(DHF)  (extracellular)
   Genes: GGH

54. HMR_8129, EC 3.4.19.9
   4 H2O + pentaglutamyl-folate(DHF) → dihydrofolate + 4 glutamate  (extracellular)
   Genes: GGH

55. HMR_8140, EC 3.4.19.9
   H2O + heptaglutamyl-folate(DHF) → glutamate + hexaglutamyl-folate(DHF)  (lysosome)
   Genes: GGH

56. HMR_8136, EC 3.4.19.9
   H2O + hexaglutamyl-folate(DHF) → glutamate + pentaglutamyl-folate(DHF)  (lysosome)
   Genes: GGH

57. HMR_8130, EC 3.4.19.9
   4 H2O + pentaglutamyl-folate(DHF) → dihydrofolate + 4 glutamate  (lysosome)
   Genes: GGH

58. HMR_8141, EC 3.4.19.9
   H2O + heptaglutamyl-folate(THF) → glutamate + hexaglutamyl-folate(THF)  (extracellular)
   Genes: GGH

59. HMR_8137, EC 3.4.19.9
   H2O + hexaglutamyl-folate(THF) → glutamate + pentaglutamyl-folate(THF)  (extracellular)
   Genes: GGH

60. HMR_8132, EC 3.4.19.9
   4 H2O + pentaglutamyl-folate(THF) → 4 glutamate + THF  (extracellular)
   Genes: GGH

61. HMR_8142, EC 3.4.19.9
   H2O + heptaglutamyl-folate(THF) → glutamate + hexaglutamyl-folate(THF)  (lysosome)
   Genes: GGH

62. HMR_8138, EC 3.4.19.9
   H2O + hexaglutamyl-folate(THF) → glutamate + pentaglutamyl-folate(THF)  (lysosome)
   Genes: GGH

63. HMR_8133, EC 3.4.19.9
   4 H2O + pentaglutamyl-folate(THF) → 4 glutamate + THF  (lysosome)
   Genes: GGH

64. HMR_8143, EC 6.3.3.2
   5-formyl-THF + ATP → 5,10-methenyl-THF + ADP + Pi  (cytosol)
   Genes: ENSAMEG00000004370

65. HMR_8758, EC 1.5.1.6
   formate + NAD+ → CO2 + NADH  (cytosol)
   Genes: ALDH1L1 or ALDH1L2